Organism: Solanum lycopersicum
Source: MapMan bin assignment (PLAZA 5.0)

Component TRAPPC8/TRS85 (1):
- LOC101264146 (uncharacterized LOC101264146)

Component TRAPPC11 (1):
LOC101267189

Component TRAPPC12 (1):
- LOC101248779 (uncharacterized LOC101248779)

MapMan bin: Vesicle trafficking > post-Golgi trafficking > vesicle tethering > TRAPP-III-complex-specific components
Identifier: 22.3.4.7
Parent bin: Vesicle trafficking > post-Golgi trafficking > vesicle tethering
Child terms with annotated genes: Vesicle trafficking > post-Golgi trafficking > vesicle tethering > TRAPP-III-complex-specific components > component TRAPPC8/TRS85 (1); Vesicle trafficking > post-Golgi trafficking > vesicle tethering > TRAPP-III-complex-specific components > component TRAPPC11 (1); Vesicle trafficking > post-Golgi trafficking > vesicle tethering > TRAPP-III-complex-specific components > component TRAPPC12 (1)
